AGORA2 Bacteroides thetaiotaomicron ERR2221264: Alanine and aspartate metabolism
Organism: Bacteroides thetaiotaomicron ERR2221264
10 reactions and 13 genes.

- L-alanine + H2O + NAD+ <=> H+ + NADH + Ammonium + Pyruvate in the cytosol. Alanine dehydrogenase (EC 1.4.1.1), encoded by ERR2221264.contigs.RAST.CDS.4758.
- L-alanine <=> D-alanine in the cytosol. Alanine Racemase (EC 5.1.1.1), encoded by ERR2221264.contigs.RAST.CDS.1380.
- 2 D-alanine + ATP => ADP + D-Alanyl-D-alanine + H+ + phosphate in the cytosol. D-alanine--D-alanine ligase (EC 6.3.2.4), no gene assigned.
- N(omega)-(L-Arginino)succinate <=> L-arginine + Fumarate in the cytosol. Argininosuccinate Lyase (EC 4.3.2.1), encoded by ERR2221264.contigs.RAST.CDS.1364.
- L-aspartate + ATP + L-citrulline => AMP + N(omega)-(L-Arginino)succinate + H+ + Diphosphate in the cytosol. Argininosuccinate Synthase (EC 6.3.4.5), encoded by ERR2221264.contigs.RAST.CDS.881.
- L-aspartate + ATP + L-glutamine + H2O => AMP + L-asparagine + L-glutamate + H+ + Diphosphate in the cytosol. Asparagine Synthase (Glutamine-Hydrolysing) (EC 6.3.5.4), encoded by ERR2221264.contigs.RAST.CDS.2265.
- L-asparagine + H2O => L-aspartate + Ammonium in the cytosol. L-Asparagine Amidohydrolase / Cyanoamino Acid Metabolism / Nitrogen Metabolism Ec:3.5.1.1 Ec:3.5.1.38, encoded by ERR2221264.contigs.RAST.CDS.3880.
- L-aspartate + ATP + Ammonium => AMP + L-asparagine + H+ + Diphosphate in the cytosol. asparagine synthetase (EC 6.3.1.1), encoded by ERR2221264.contigs.RAST.CDS.5022.
- L-aspartate => Fumarate + Ammonium in the cytosol. L-aspartase (EC 4.3.1.1), encoded by ERR2221264.contigs.RAST.CDS.3882.
- 2-Oxoglutarate + L-aspartate <=> L-glutamate + Oxaloacetate in the cytosol. Aspartate Transaminase (EC 2.6.1.1), encoded by ERR2221264.contigs.RAST.CDS.2515 or ERR2221264.contigs.RAST.CDS.1985 or ERR2221264.contigs.RAST.CDS.4067 or ERR2221264.contigs.RAST.CDS.2711 or ERR2221264.contigs.RAST.CDS.4927.